Reactions without an EC number in the metabolic network rhea_RAT of Rattus norvegicus (Rat) (part 3 of 7)

- 1,2-di-(9Z-octadecenoyl)-sn-glycero-3-phosphate + H2O <=> 1,2-di-(9Z-octadecenoyl)-sn-glycerol + phosphate [generic compartment 1]. Genes: Lpp1 or Plpp2 or Lpp3
- eicosanoyl-CoA + 1-hexadecanoyl-sn-glycero-3-phosphocholine <=> CoA + 1-hexadecanoyl-2-eicosanoyl-sn-glycero-3-phosphocholine [generic compartment 1]. Genes: Lpcat1
- UDP + a ganglioside GM2 <=> a ganglioside GM3 + UDP-N-acetyl-alpha-D-galactosamine [generic compartment 1]. Genes: B4galnt1
- UDP + a ganglioside GD2 <=> UDP-N-acetyl-alpha-D-galactosamine + a ganglioside GD3 [generic compartment 1]. Genes: B4galnt1
- UDP + a ganglioside GalNAc-GD1a <=> UDP-N-acetyl-alpha-D-galactosamine + a ganglioside GD1a [generic compartment 1]. Genes: B4galnt1
- UDP + a neolactoside IV(4)-beta-GalNAc-IV(3)-alpha-NeuGc-nLc4Cer <=> UDP-N-acetyl-alpha-D-galactosamine + a neolactoside IV(3)-alpha-NeuGc-nLc4Cer [generic compartment 1]. Genes: B4galnt1
- an N-acylsphing-4-enine + a 1-(9Z-octadecenoyl)-2-acyl-sn-glycero-3-phosphocholine <=> a sphingomyelin + 1-(9Z-octadecenoyl)-2-acyl-sn-3-glycerol [generic compartment 1]. Genes: Sgms1 or Sgms2
- an N-acylsphing-4-enine + 1,2-dihexadecanoyl-sn-glycero-3-phosphocholine <=> a sphingomyelin + 1,2-dihexadecanoyl-sn-glycerol [generic compartment 1]. Genes: Sgms2
- ADP + H(+) + 1-octadecanoyl-2-(5Z,8Z,11Z,14Z-eicosatetraenoyl)-sn-glycero-3-phospho-(1D-myo-inositol 3,4,5-triphosphate) <=> ATP + 1-octadecanoyl-2-(5Z,8Z,11Z,14Z)-eicosatetraenoyl-sn-glycero-3-phospho-1D-myo-inositol 4,5-bisphosphate [generic compartment 1]. Genes: Pik3ca or Pik3cb or Ipmk
- UDP + N-(2-hydroxy-hexanoyl)-beta-D-galactosyl-sphing-4-enine + H(+) <=> UDP-alpha-D-galactose + N-(2-hydroxy-hexanoyl)-sphing-4-enine [generic compartment 1]. Genes: Ugt8
- UDP + N-(2-hydroxyhexanoyl)-beta-D-galactosylsphinganine + H(+) <=> UDP-alpha-D-galactose + N-(2-hydroxy-hexanoyl)-sphinganine [generic compartment 1]. Genes: Ugt8
- ADP + H(+) + 1-hexadecanoyl-2-(9Z-octadecenoyl)-sn-glycero-3-phosphate <=> ATP + 1-hexadecanoyl-2-(9Z-octadecenoyl)-sn-glycerol [generic compartment 1]. Genes: Dgka or Dgkz
- ADP + 1-(9Z)-octadecenoyl-2-hexadecanoyl-sn-glycero-3-phosphate + H(+) <=> 1-(9Z-octadecenoyl)-2-hexadecanoyl-sn-glycerol + ATP [generic compartment 1]. Genes: Dgkz
- ADP + 1-octadecanoyl-2-(9Z-octadecenoyl)-sn-glycero-3-phosphate + H(+) <=> ATP + 1-octadecanoyl-2-(9Z-octadecenoyl)-sn-glycerol [generic compartment 1]. Genes: Dgkz
- ADP + H(+) + 1,2-didecanoyl-sn-glycero-3-phosphate <=> ATP + 1,2-didecanoyl-sn-glycerol [generic compartment 1]. Genes: Dgka or Dgkb or Dgkg or Dgkz
- ADP + H(+) + dimyristoyl phosphatidic acid <=> ATP + 1,2 ditetradecanoylglycerol [generic compartment 1]. Genes: Dgkz
- oxidized [electron-transfer flavoprotein] + hexadecanoyl-CoA <=> reduced [electron-transfer flavoprotein] + (2E)-hexadecenoyl-CoA [generic compartment 1]. Genes: Acad9 or Acadl or Acadm or Acadvl
- oxidized [electron-transfer flavoprotein] + pentanoyl-CoA <=> reduced [electron-transfer flavoprotein] + (2E)-pentenoyl-CoA [generic compartment 1]. Genes: Acadm or Acads or Ivd
- oxidized [electron-transfer flavoprotein] + hexanoyl-CoA <=> reduced [electron-transfer flavoprotein] + (2E)-hexenoyl-CoA [generic compartment 1]. Genes: Acadl or Acadm or Acads or Acadsb or Ivd
- 1-O-methyl-(8R)-hydroperoxy-(5Z,9E,11Z,14Z)-eicosatrienoate <=> 1-O-methyl-(5Z,8Z,11Z,14Z)-eicosatetraenoate + O2 [generic compartment 1]. Genes: Alox12b
- a 1,2-diacyl-sn-glycerol + 1D-myo-inositol 1-phosphate <=> a 1,2-diacyl-sn-glycero-3-phospho-(1D-myo-inositol) + H2O [generic compartment 1]. Genes: Plcb1 or Plcb2 or Plcb3 or Plcb4 or Plcd1 or Plcd4 or Plcg1
- 1,2-dioctanoyl-sn-glycero-3-phospho-(1D-myo-inositol-3,4,5-trisphosphate) + H2O <=> 1,2-dioctanoyl-sn-glycero-3-phospho-(1D-myo-inositol-3,4-bisphosphate) + phosphate [generic compartment 1]. Genes: Inppl1
- 1,2-dioctanoyl-sn-glycero-3-phospho-(1D-myo-inositol-3,4,5-trisphosphate) + H2O <=> 1,2-dioctanoyl-sn-glycero-3-phospho-(1D-myo-inositol-4,5-bisphosphate) + phosphate [generic compartment 1]. Genes: Pten
- 1,2-dihexadecanoyl-sn-glycero-3-phospho-(1D-myo-inositol-3,4,5-trisphosphate) + H2O <=> 1,2-dihexadecanoyl-sn-glycero-3-phospho-(1D-myo-inositol-3,4-bisphosphate) + phosphate [generic compartment 1]. Genes: Inppl1
- 1,2-dihexadecanoyl-sn-glycero-3-phospho-(1D-myo-inositol-4,5-bisphosphate) + phosphate <=> 1,2-dihexadecanoyl-sn-glycero-3-phospho-(1D-myo-inositol-3,4,5-trisphosphate) + H2O [generic compartment 1]. Genes: Pten
- CoA + 1',3'-bis-[1,2-di-(9Z,12Z-octadecadienoyl)-sn-glycero-3-phospho]-glycerol <=> 1'-[1,2-di-(9Z,12Z-octadecadienoyl)-sn-glycero-3-phospho]-3'-[1-(9Z,12Z-octadecadienoyl)-sn-glycero-3-phospho]-glycerol + (9Z,12Z)-octadecadienoyl-CoA [generic compartment 1]. Genes: Hadha
- 1'-[1,2-di-(9Z,12Z-octadecadienoyl)-sn-glycero-3-phospho]-3'-[1-(9Z,12Z-octadecadienoyl)-2-(9Z-octadecenoyl)-sn-glycero-3-phospho]-glycerol + CoA <=> (9Z)-octadecenoyl-CoA + 1'-[1,2-di-(9Z,12Z-octadecadienoyl)-sn-glycero-3-phospho]-3'-[1-(9Z,12Z-octadecadienoyl)-sn-glycero-3-phospho]-glycerol [generic compartment 1]. Genes: Hadha
- 1'-[1,2-di-(9Z,12Z-octadecadienoyl)-sn-glycero-3-phospho]-3'-[1-(9Z,12Z-octadecadienoyl)-2-hexadecanoyl-sn-glycero-3-phospho]-glycerol + CoA <=> hexadecanoyl-CoA + 1'-[1,2-di-(9Z,12Z-octadecadienoyl)-sn-glycero-3-phospho]-3'-[1-(9Z,12Z-octadecadienoyl)-sn-glycero-3-phospho]-glycerol [generic compartment 1]. Genes: Hadha
- a fatty acid + a 1,3-diacyl-sn-glycerol <=> a triacyl-sn-glycerol + H2O [generic compartment 1]. Genes: Pnpla2
- all-trans-retinyl hexadecanoate + 2-hexadecanoyl-sn-glycero-3-phosphocholine <=> all-trans-retinol + 1,2-dihexadecanoyl-sn-glycero-3-phosphocholine [generic compartment 1]. Genes: Lrat
- 2-oxoglutarate + 3-methylhexadecanoyl-CoA + O2 <=> CO2 + succinate + 2-hydroxy-3-methylhexadecanoyl-CoA [generic compartment 1]. Genes: Phyh
- a 1-O-(1Z-alkenyl)-2-acyl-sn-glycero-3-phosphocholine + H2O <=> a 1-O-(1Z-alkenyl)-sn-glycero-3-phosphocholine + a fatty acid [generic compartment 1]. Genes: Pnpla8
- ADP + 1-O-alkyl-2-acyl-sn-glycero-3-phosphate <=> ATP + 1-O-alkyl-2-acyl-sn-glycerol [generic compartment 1]. Genes: Dgka or Dgkq or Dgkz
- 1-dodecanoylglycerol + H2O <=> H(+) + dodecanoate + glycerol [generic compartment 1]. Genes: Abhd12 or Abhd6 or Mgll
- decanoate + H(+) + glycerol <=> 1-decanoylglycerol + H2O [generic compartment 1]. Genes: Abhd12 or Abhd6 or Mgll
- a 1,2-diacyl-sn-glycero-3-phospho-(1'-sn-glycerol) + H2O <=> a fatty acid + 1-acyl-sn-glycero-3-phospho-(1'-sn-glycerol) [generic compartment 1]. Genes: Pla2g15
- 2 a 1-acylglycerol <=> a 1,2-diacylglycerol + glycerol [generic compartment 1]. Genes: Pnpla2
- a triacylglycerol + glycerol <=> a 1-acylglycerol + a 1,2-diacylglycerol [generic compartment 1]. Genes: Pnpla2
- a 1,3-diacylglycerol + a 1-acylglycerol <=> a triacylglycerol + glycerol [generic compartment 1]. Genes: Pnpla2
- (5Z,8Z,11Z,14Z)-eicosatetraenoate + H(+) + 1-heptadecanoyl-sn-glycero-3-phosphoserine <=> 1-heptadecanoyl-2-(5Z,8Z,11Z,14Z-eicosatetraenoyl)-sn-glycero-3-phosphoserine + H2O [generic compartment 1]. Genes: Abhd16a
- N-(acetyl)-sphing-4-enine + a 1,2-diacyl-sn-glycero-3-phosphocholine <=> a 1-acyl-sn-glycero-3-phosphocholine + 1-O-acyl-N-(acetyl)-sphing-4-enine [generic compartment 1]. Genes: Pla2g15
- N-(acetyl)-sphing-4-enine + a 1,2-diacyl-sn-glycero-3-phosphocholine <=> a 2-acyl-sn-glycero-3-phosphocholine + 1-O-acyl-N-(acetyl)-sphing-4-enine [generic compartment 1]. Genes: Pla2g15
- (9Z,12Z)-octadecadienoate + H(+) + 1-octadecanoyl-sn-glycero-3-phosphoserine <=> 1-octadecanoyl-2-(9Z,12Z-octadecadienoyl)-sn-glycero-3-phosphoserine + H2O [generic compartment 1]. Genes: Abhd16a
- (5Z,8Z,11Z,14Z)-eicosatetraenoate + 1-heptadecanoyl-sn-glycero-3-phosphocholine + H(+) <=> 1-heptadecanoyl-2-(5Z,8Z,11Z,14Z-eicosatetraenoyl)-sn-glycero-3-phosphocholine + H2O [generic compartment 1]. Genes: Abhd16a
- (9Z)-octadecenoate + 1-hexadecanoyl-sn-glycero-3-phosphoglycerol + H(+) <=> 1-hexadecanoyl-2-(9Z-octadecenoyl)-sn-glycero-3-phosphoglycerol + H2O [generic compartment 1]. Genes: Abhd16a or Pla2g2a or Pla2g5 or Pla2g10
- 1-hexadecanoyl-sn-glycero-3-phospho-(1D-myo-inositol) + (9Z)-octadecenoate + H(+) <=> 1-hexadecanoyl-2-(9Z-octadecenoyl)-sn-glycero-3-phospho-(1D-myo-inositol) + H2O [generic compartment 1]. Genes: Abhd16a
- N-(acetyl)-sphing-4-enine + a 1,2-diacyl-sn-glycero-3-phosphoethanolamine <=> a 1-acyl-sn-glycero-3-phosphoethanolamine + 1-O-acyl-N-(acetyl)-sphing-4-enine [generic compartment 1]. Genes: Pla2g15
- N-(acetyl)-sphing-4-enine + a 1,2-diacyl-sn-glycero-3-phosphoethanolamine <=> a 2-acyl-sn-glycero-3-phosphoethanolamine + 1-O-acyl-N-(acetyl)-sphing-4-enine [generic compartment 1]. Genes: Pla2g15
- (5Z,8Z,11Z,14Z)-eicosatetraenoate + H(+) + 1-heptadecanoyl-sn-glycero-3-phosphoethanolamine <=> 1-heptadecanoyl-2-(5Z,8Z,11Z,14Z-eicosatetraenoyl)-sn-glycero-3-phosphoethanolamine + H2O [generic compartment 1]. Genes: Abhd16a
- hexadecanoate + H(+) + sn-glycero-3-phospho-L-serine <=> 1-hexadecanoyl-sn-glycero-3-phospho-L-serine + H2O [generic compartment 1]. Genes: Lypla2 or Abhd12
- sn-glycero-3-phospho-(1'-sn-glycerol) + (9Z)-octadecenoate + H(+) <=> 1-(9Z-octadecenoyl)-sn-glycero-3-phospho-(1'-sn-glycerol) + H2O [generic compartment 1]. Genes: Abhd12
- (9Z)-octadecenoate + sn-glycero-3-phospho-1D-myo-inositol + H(+) <=> 1-(9Z-octadecenoyl)-sn-glycero-3-phospho-(1D-myo-inositol) + H2O [generic compartment 1]. Genes: Abhd12
- a 1-acyl-sn-glycero-3-phosphoethanolamine + a fatty acid <=> a 1,2-diacyl-sn-glycero-3-phosphoethanolamine + H2O [generic compartment 1]. Genes: Pla2g2a or Pla2g15 or Pnpla8
- a 1,2-diacyl-sn-glycero-3-phosphocholine + H2O <=> a fatty acid + a monoacyl-sn-glycero-3-phosphocholine [generic compartment 1]. Genes: Pnliprp2
- all-trans-retinol + a triacylglycerol <=> an all-trans-retinyl ester + a diacylglycerol [generic compartment 1]. Genes: Pnpla2
- a fatty acid + glycerol <=> a 2-acylglycerol + H2O [generic compartment 1]. Genes: Mgll
- oxidized [electron-transfer flavoprotein] + a 2,3-saturated acyl-CoA <=> reduced [electron-transfer flavoprotein] + a (2E)-enoyl-CoA [generic compartment 1]. Genes: Acad11
- a fatty acid + a 1-acylglycerol <=> a 1,2-diacylglycerol + H2O [generic compartment 1]. Genes: Lal
- a 1-acyl-sn-glycero-3-phosphocholine + H2O <=> phosphocholine + a 1-acyl-sn-glycerol [generic compartment 1]. Genes: Enpp6
- (5Z,8Z,11Z,14Z)-eicosatetraenoate + H(+) + glycerol <=> 1-(5Z,8Z,11Z,14Z-eicosatetraenoyl)-glycerol + H2O [generic compartment 1]. Genes: Abhd12 or Abhd6 or Abhd16a or Mgll
- (9Z,12Z)-octadecadienoate + H(+) + glycerol <=> 2-(9Z,12Z-octadecadienoyl)-glycerol + H2O [generic compartment 1]. Genes: Abhd12 or Abhd6 or Abhd16a or Mgll
- (9Z)-tetradecenoyl-CoA + (R)-carnitine <=> CoA + O-(9Z)-tetradecenoyl-(R)-carnitine [generic compartment 1]. Genes: Cpt2
- (5Z)-tetradecenoyl-CoA + (R)-carnitine <=> CoA + O-(5Z)-tetradecenoyl-(R)-carnitine [generic compartment 1]. Genes: Cpt2
- (R)-carnitine + (9Z)-octadecenoyl-CoA <=> CoA + O-(9Z)-octadecenoyl-(R)-carnitine [generic compartment 1]. Genes: Cpt2
- ethanol + a 1,2-diacyl-sn-glycero-3-phosphocholine <=> 1,2-diacyl-sn-glycero-3-phosphoethanol + choline [generic compartment 1]. Genes: Pld1
- H(+) + 1,2-dihexadecanoyl-sn-glycero-3-phosphate + choline <=> 1,2-dihexadecanoyl-sn-glycero-3-phosphocholine + H2O [generic compartment 1]. Genes: Pld1 or Pld2
- (3E)-hexenoyl-CoA + NADP(+) <=> NADPH + (2E,4E)-hexadienoyl-CoA + H(+) [generic compartment 1]. Genes: Decr2 or Decr1
- NADP(+) + (3E,7Z,10Z,13Z,16Z,19Z)-docosahexaenoyl-CoA <=> NADPH + H(+) + (2E,4Z,7Z,10Z,13Z,16Z,19Z)-docosaheptaenoyl-CoA [generic compartment 1]. Genes: Decr2
- 2-methylpropanoyl-CoA + (R)-carnitine <=> O-isobutanoyl-(R)-carnitine + CoA [generic compartment 1]. Genes: Crat
- (R)-carnitine + (2S)-2-methylbutanoyl-CoA <=> CoA + O-2-methylbutanoyl-(R)-carnitine [generic compartment 1]. Genes: Crat
- acetoacetyl-CoA + (R)-carnitine <=> CoA + O-3-oxobutanoyl-(R)-carnitine [generic compartment 1]. Genes: Crat
- (R)-carnitine + 3-hydroxybutanoyl-CoA <=> O-3-hydroxybutanoyl-(R)-carnitine + CoA [generic compartment 1]. Genes: Crat
- sphinganine + octadecanoate <=> N-(octadecanoyl)-sphinganine + H2O [generic compartment 1]. Genes: Asah2
- a 1,2-diacyl-sn-glycero-3-phospho-L-serine + choline <=> a 1,2-diacyl-sn-glycero-3-phosphocholine + L-serine [generic compartment 1]. Genes: Ptdss1
- hexadecanoate + H(+) + 2-(9Z,12Z)-octadecadienoyl-sn-glycero-3-phosphoethanolamine <=> 1-hexadecanoyl-2-(9Z,12Z-octadecadienoyl)-sn-glycero-3-phosphoethanolamine + H2O [generic compartment 1]. Genes: Plaat3
- N-hexadecanoyl-1,2-di-(9Z-octadecenoyl)-sn-glycero-3-phosphoethanolamine + H(+) + 2-hexadecanoyl-sn-glycero-3-phosphocholine <=> 1,2-dihexadecanoyl-sn-glycero-3-phosphocholine + 1,2-di-(9Z-octadecenoyl)-sn-glycero-3-phosphoethanolamine [generic compartment 1]. Genes: Plaat5
- 1-hexadecanoyl-sn-glycero-3-phosphocholine + N-hexadecanoyl-1,2-di-(9Z-octadecenoyl)-sn-glycero-3-phosphoethanolamine + H(+) <=> 1,2-dihexadecanoyl-sn-glycero-3-phosphocholine + 1,2-di-(9Z-octadecenoyl)-sn-glycero-3-phosphoethanolamine [generic compartment 1]. Genes: Plaat5
- a 2-acyl-sn-glycero-3-phosphocholine + an N-acyl-1,2-diacyl-sn-glycero-3-phosphoethanolamine <=> a 1,2-diacyl-sn-glycero-3-phosphoethanolamine + a 1,2-diacyl-sn-glycero-3-phosphocholine [generic compartment 1]. Genes: Plaat5
- a 1-acyl-sn-glycero-3-phosphocholine + an N-acyl-1,2-diacyl-sn-glycero-3-phosphoethanolamine <=> a 1,2-diacyl-sn-glycero-3-phosphoethanolamine + a 1,2-diacyl-sn-glycero-3-phosphocholine [generic compartment 1]. Genes: Plaat5
- (2E,4E,8Z,11Z,14Z)-eicosapentaenoyl-CoA <=> (3E,5Z,8Z,11Z,14Z)-eicosapentaenoyl-CoA [generic compartment 1]. Genes: Ech1
- 2 reduced [adrenodoxin] + (25R)-3beta-hydroxy-5-cholesten-26-al + O2 <=> 2 oxidized [adrenodoxin] + (25R)-3beta-hydroxy-5-cholestenoate + H2O [generic compartment 1]. Genes: Cyp27a1
- (3E,5Z)-octadienoyl-CoA <=> (2E,4E)-octadienoyl-CoA [generic compartment 1]. Genes: Ech1
- 12-phosphooxy-(9Z)-octadecenoate + H2O <=> (12R)-hydroxy-(9Z)-octadecenoate + phosphate [generic compartment 1]. Genes: Ephx2
- 12-phosphooxy-(9E)-octadecenoate + H2O <=> 12-hydroxy-(9E)-octadecenoate + phosphate [generic compartment 1]. Genes: Ephx2
- 12-(phosphooxy)octadecanoate + H2O <=> 12-hydroxyoctadecanoate + phosphate [generic compartment 1]. Genes: Ephx2
- 2-(5Z,8Z,11Z,14Z-eicosatetraenoyl)-glycerol + 2 O2 <=> 2-glyceryl-prostaglandin G2 [generic compartment 1]. Genes: Ptgs2
- AH2 + 2-glyceryl-prostaglandin G2 <=> 2-glyceryl-prostaglandin H2 + A + H2O [generic compartment 1]. Genes: Ptgs2
- a sphingoid base + phosphocholine <=> a sphingosylphosphocholine + H2O [generic compartment 1]. Genes: Smpd3 or Smpd2
- an N-acyl-sphingoid base + phosphocholine <=> an N-(acyl)-sphingosylphosphocholine + H2O [generic compartment 1]. Genes: Smpd3 or Smpd2
- N-(15Z-tetracosenoyl)-sphing-4-enine + H(+) + phosphocholine <=> N-(15Z-tetracosenoyl)sphing-4-enine-1-phosphocholine + H2O [generic compartment 1]. Genes: Smpd3
- N-tetracosanoyl-sphing-4-enine + H(+) + phosphocholine <=> N-(tetracosanoyl)-sphing-4-enine-1-phosphocholine + H2O [generic compartment 1]. Genes: Smpd3
- prostaglandin D2 + H(+) + glycerol <=> prostaglandin D2-1-glycerol ester + H2O [generic compartment 1]. Genes: Abhd16a or Mgll
- H(+) + 15-deoxy-Delta(12,14)-prostaglandin J2 + glycerol <=> 2-glyceryl-15-deoxy-Delta(12,14)-prostaglandin J2 + H2O [generic compartment 1]. Genes: Abhd16a or Mgll
- (9Z)-octadecenoate + N-hexadecanoyl-1-(9Z-octadecenoyl)-sn-glycero-3-phosphoethanolamine + H(+) <=> N-hexadecanoyl-1,2-di-(9Z-octadecenoyl)-sn-glycero-3-phosphoethanolamine + H2O [generic compartment 1]. Genes: Pla2g1b or Pla2g2a or Pla2g5
- N-(9Z-octadecenoyl) ethanolamine + sn-glycerol 3-phosphate + H(+) <=> N-(9Z-octadecenoyl)-sn-glycero-3-phosphoethanolamine + H2O [generic compartment 1]. Genes: Gde1
- N-hexadecanoylethanolamine + sn-glycerol 3-phosphate + H(+) <=> N-hexadecanoyl-sn-glycero-3-phosphoethanolamine + H2O [generic compartment 1]. Genes: Gdpd1 or Gde1
- sn-glycerol 3-phosphate + H(+) + N-eicosanoyl ethanolamine <=> N-eicosanoyl-sn-glycero-3-phosphoethanolamine + H2O [generic compartment 1]. Genes: Gde1
- sn-glycerol 3-phosphate + H(+) + N-(4Z,7Z,10Z,13Z,16Z,19Z)-docosahexaenoyl ethanolamine <=> N-(4Z,7Z,10Z,13Z,16Z,19Z)-docosahexaenoyl-sn-glycero-3-phosphoethanolamine + H2O [generic compartment 1]. Genes: Gde1
- sphinganine + dodecanoate <=> N-(dodecanoyl)-sphinganine + H2O [generic compartment 1]. Genes: Asah1
- hexadecanoate + H(+) + 1-hexadecanoyl-sn-glycero-3-phospho-(1'-sn-glycerol) <=> 1,2-dihexadecanoyl-sn-glycero-3-phospho-(1'-sn-glycerol) + H2O [generic compartment 1]. Genes: Pla2g2a or Pla2g10
- 1-hexadecanoyl-sn-glycero-3-phosphocholine + N-(5Z,8Z,11Z,14Z-eicosatetraenoyl)-1,2-di-(9Z-octadecenoyl)-sn-glycero-3-phosphoethanolamine + H(+) <=> 1-hexadecanoyl-2-(5Z,8Z,11Z,14Z-eicosatetraenoyl)-sn-glycero-3-phosphocholine + 1,2-di-(9Z-octadecenoyl)-sn-glycero-3-phosphoethanolamine [generic compartment 1]. Genes: Plaat5
- 1,2-di-(9Z-octadecenoyl)-sn-glycero-3-phosphate + H(+) + N-(5Z,8Z,11Z,14Z-eicosatetraenoyl)-ethanolamine <=> N-(5Z,8Z,11Z,14Z-eicosatetraenoyl)-1,2-di-(9Z-octadecenoyl)-sn-glycero-3-phosphoethanolamine + H2O [generic compartment 1]. Genes: Napepld
- N-(9Z-octadecenoyl) ethanolamine + 1,2-di-(9Z-octadecenoyl)-sn-glycero-3-phosphate + H(+) <=> N,1,2-tri-(9Z-octadecenoyl)-sn-glycero-3-phosphoethanolamine + H2O [generic compartment 1]. Genes: Napepld
- 1,2-di-(9Z-octadecenoyl)-sn-glycero-3-phosphate + H(+) + N-octadecanoyl ethanolamine <=> N-octadecanoyl-1,2-di-(9Z-octadecenoyl)-sn-glycero-3-phosphoethanolamine + H2O [generic compartment 1]. Genes: Napepld
- N-hexadecanoylethanolamine + 1,2-di-(9Z-octadecenoyl)-sn-glycero-3-phosphate + H(+) <=> N-hexadecanoyl-1,2-di-(9Z-octadecenoyl)-sn-glycero-3-phosphoethanolamine + H2O [generic compartment 1]. Genes: Napepld
- N-(5Z,8Z,11Z,14Z-eicosatetraenoyl)-1-(9Z-octadecenoyl)-sn-glycero-3-phosphoethanolamine + H2O <=> H(+) + 1-(9Z-octadecenoyl)-sn-glycero-3-phosphate + N-(5Z,8Z,11Z,14Z-eicosatetraenoyl)-ethanolamine [generic compartment 1]. Genes: Gdpd1 or Napepld
- 1,2-di-(9Z-octadecenoyl)-sn-glycero-3-phosphate + H(+) + N-tetradecanoylethanolamine <=> N-tetradecanoyl-1,2-di-(9Z-octadecenoyl)-sn-glycero-3-phosphoethanolamine + H2O [generic compartment 1]. Genes: Napepld
- 1,2-di-(9Z-octadecenoyl)-sn-glycero-3-phosphate + H(+) + N-dodecanoylethanolamine <=> N-dodecanoyl-1,2-di-(9Z-octadecenoyl)-sn-glycero-3-phosphoethanolamine + H2O [generic compartment 1]. Genes: Napepld
- N-hexadecanoylethanolamine + H(+) + 1-hexadecanoyl-sn-glycero-3-phosphate <=> N,1-dihexadecanoyl-sn-glycero-3-phosphoethanolamine + H2O [generic compartment 1]. Genes: Gdpd1 or Napepld
- N-hexadecanoylethanolamine + 1-hexadecanoyl-2-(9Z,12Z-octadecadienoyl)-sn-glycero-3-phosphate + H(+) <=> N,1-dihexadecanoyl-2-(9Z,12Z-octadecadienoyl)-sn-glycero-3-phosphoethanolamine + H2O [generic compartment 1]. Genes: Napepld
- 1-hexadecanoyl-2-(9Z,12Z-octadecadienoyl)-sn-glycero-3-phosphate + N-decanoyl ethanolamine + H(+) <=> N-decanoyl-1-hexadecanoyl-2-(9Z,12Z-octadecadienoyl)-sn-glycero-3-phosphoethanolamine + H2O [generic compartment 1]. Genes: Napepld
- 1-hexadecanoyl-2-(9Z,12Z-octadecadienoyl)-sn-glycero-3-phosphate + N-octanoyl ethanolamine + H(+) <=> N-octanoyl-1-hexadecanoyl-2-(9Z,12Z-octadecadienoyl)-sn-glycero-3-phosphoethanolamine + H2O [generic compartment 1]. Genes: Napepld
- 1-hexadecanoyl-2-(9Z,12Z-octadecadienoyl)-sn-glycero-3-phosphate + N-hexanoyl ethanolamine + H(+) <=> N-hexanoyl-1-hexadecanoyl-2-(9Z,12Z-octadecadienoyl)-sn-glycero-3-phosphoethanolamine + H2O [generic compartment 1]. Genes: Napepld
- 1-hexadecanoyl-2-(9Z,12Z-octadecadienoyl)-sn-glycero-3-phosphate + N-butanoyl ethanolamine + H(+) <=> N-butanoyl-1-hexadecanoyl-2-(9Z,12Z-octadecadienoyl)-sn-glycero-3-phosphoethanolamine + H2O [generic compartment 1]. Genes: Napepld
- 1,2-dioctanoyl-sn-glycero-3-phospho-(1D-myo-inositol-5-phosphate) + phosphate <=> 1,2-dioctanoyl-sn-glycero-3-phospho-(1D-myo-inositol-3,5-bisphosphate) + H2O [generic compartment 1]. Genes: Mtm1 or Mtmr6
- 1,2-dihexadecanoyl-sn-glycero-3-phospho-(1D-myo-inositol-3,5-bisphosphate) + H2O <=> 1,2-dihexadecanoyl-sn-glycero-3-phospho-(1D-myo-inositol-5-phosphate) + phosphate [generic compartment 1]. Genes: Mtm1 or Mtmr3
- 1,2-dihexadecanoyl-sn-glycero-3-phospho-(1D-myo-inositol) + phosphate <=> 1,2-dihexadecanoyl-sn-glycero-3-phospho-(1D-myo-inositol-3-phosphate) + H2O [generic compartment 1]. Genes: Mtmr3
- N-hexadecanoylsphing-4-enine + H(+) + phosphocholine <=> N-(hexadecanoyl)-sphing-4-enine-1-phosphocholine + H2O [generic compartment 1]. Genes: Smpd3
- CTP + H(+) + 1-octadecanoyl-2-(5Z,8Z,11Z,14Z-eicosatetraenoyl)-sn-glycero-3-phosphate <=> diphosphate + 1-octadecanoyl-2-(5Z,8Z,11Z,14Z-eicosatetraenoyl)-sn-glycero-3-cytidine-5'-diphosphate [generic compartment 1]. Genes: Cds1 or Cds2
- CTP + H(+) + 1-hexadecanoyl-2-(5Z,8Z,11Z,14Z-eicosatetraenoyl)-sn-glycero-3-phosphate <=> diphosphate + 1-hexadecanoyl-2-(5Z,8Z,11Z,14Z-eicosatetraenoyl)-sn-glycero-3-cytidine-5'-diphosphate [generic compartment 1]. Genes: Cds1 or Cds2
- CTP + H(+) + 1,2-di-(5Z,8Z,11Z,14Z)-eicosatetraenoyl-sn-glycero-3-phosphate <=> diphosphate + 1,2-di-(5Z,8Z,11Z,14Z-eicosatetraenoyl)-sn-glycero-3-cytidine-5'-diphosphate [generic compartment 1]. Genes: Cds1 or Cds2
- CTP + 1-octadecanoyl-2-(9Z,12Z-octadecadienoyl)-sn-glycero-3-phosphate + H(+) <=> diphosphate + 1-octadecanoyl-2-(9Z,12Z-octadecadienoyl)-sn-glycero-3-cytidine-5'-diphosphate [generic compartment 1]. Genes: Cds1 or Cds2
- CTP + 1-octadecanoyl-2-(9Z-octadecenoyl)-sn-glycero-3-phosphate + H(+) <=> diphosphate + 1-octadecanoyl-2-(9Z-octadecenoyl)-sn-glycero-3-cytidine-5'-diphosphate [generic compartment 1]. Genes: Cds1 or Cds2
- CTP + H(+) + 1-octadecanoyl-2-(4Z,7Z,10Z,13Z,16Z,19Z-docosahexaenoyl)-sn-glycero-3-phosphate <=> diphosphate + 1-octadecanoyl-2-(4Z,7Z,10Z,13Z,16Z,19Z-docosahexaenoyl)-sn-glycero-3-cytidine-5'-diphosphate [generic compartment 1]. Genes: Cds1 or Cds2
- CTP + 1,2-di-(9Z,12Z-octadecadienoyl)-sn-glycero-3-phosphate + H(+) <=> diphosphate + 1,2-di-(9Z,12Z-octadecadienoyl)-sn-glycero-3-cytidine-5'-diphosphate [generic compartment 1]. Genes: Cds1 or Cds2
- CTP + 1,2-di-(9Z-octadecenoyl)-sn-glycero-3-phosphate + H(+) <=> diphosphate + 1,2-di-(9Z-octadecenoyl)-sn-glycero-3-cytidine-5'-diphosphate [generic compartment 1]. Genes: Cds1 or Cds2
- 3-oxodecanoyl-CoA + NADH + H(+) <=> (3R)-3-hydroxydecanoyl-CoA + NAD(+) [generic compartment 1]. Genes: Hsd17b4
- 3 reduced [NADPH--hemoprotein reductase] + 24,25-dihydrolanosterol + 3 O2 <=> 3 oxidized [NADPH--hemoprotein reductase] + 4,4-dimethyl-8,14-cholestadien-3beta-ol + formate + 4 H2O [generic compartment 1]. Genes: Cyp51
- uridine + a 3'-end 2',3'-cyclophospho-uridine-RNA <=> a 3'-end uridylyl-uridine-RNA [generic compartment 1]. Genes: Usb1
- 2 Fe(II)-[cytochrome b5] + (11E)-octadecenoyl-CoA + O2 <=> 2 Fe(III)-[cytochrome b5] + (11E,13Z)-octadecadienoyl-CoA + 2 H2O [generic compartment 1]. Genes: Fads3
- 2 Fe(II)-[cytochrome b5] + (11E)-octadecenoyl-CoA + O2 <=> 2 Fe(III)-[cytochrome b5] + (5Z,11E)-octadecadienoyl-CoA + 2 H2O [generic compartment 1]. Genes: Fads1
- 2 Fe(II)-[cytochrome b5] + (11E)-octadecenoyl-CoA + O2 <=> 2 Fe(III)-[cytochrome b5] + (6Z,11E)-octadecadienoyl-CoA + 2 H2O [generic compartment 1]. Genes: Fads2
- (2E)-nonenoyl-CoA <=> (3E)-nonenoyl-CoA [generic compartment 1]. Genes: Eci2
- 2 reduced [adrenodoxin] + 26-hydroxycholesterol + O2 <=> 2 oxidized [adrenodoxin] + (25R)-3beta-hydroxy-5-cholesten-26-al + 2 H2O [generic compartment 1]. Genes: Cyp27a1
- 2 reduced [adrenodoxin] + 11-deoxycortisol + O2 <=> 2 oxidized [adrenodoxin] + cortisol + H2O [generic compartment 1]. Genes: Cyp11b-1 or Cyp11b-2
- 2 reduced [adrenodoxin] + 21-hydroxyprogesterone + O2 <=> 2 oxidized [adrenodoxin] + corticosterone + H2O [generic compartment 1]. Genes: Cyp11b-1 or Cyp11b-2 or Cyp11b-3
- S-adenosyl-L-homocysteine + H(+) + 1,2-di-(9Z-octadecenoyl)-sn-glycero-3-phospho-N,N-dimethylethanolamine <=> S-adenosyl-L-methionine + 1,2-di-(9Z-octadecenoyl)-sn-glycero-3-phospho-N-methylethanolamine [generic compartment 1]. Genes: Pemt
- reduced [NADPH--hemoprotein reductase] + 4beta-hydroxycholesterol + O2 <=> oxidized [NADPH--hemoprotein reductase] + 4beta,7alpha-dihydroxycholesterol + H2O [generic compartment 1]. Genes: Cyp7a1
- reduced [NADPH--hemoprotein reductase] + testosterone + O2 <=> oxidized [NADPH--hemoprotein reductase] + 6beta,17beta-dihydroxyandrost-4-en-3-one + H2O [generic compartment 1]. Genes: Cyp1b1
- tetradecanoyl-CoA + propanoyl-CoA <=> CoA + 3-oxo-2-methylhexadecanoyl-CoA [generic compartment 1]. Genes: Scp2
- 2 reduced [adrenodoxin] + cholesterol + O2 <=> 2 oxidized [adrenodoxin] + 26-hydroxycholesterol + H2O [generic compartment 1]. Genes: Cyp27a1
- 2 reduced [adrenodoxin] + 4beta-hydroxycholesterol + O2 <=> 2 oxidized [adrenodoxin] + (25R)-4beta,26-dihydroxycholesterol + H2O [generic compartment 1]. Genes: Cyp27a1
- 2 reduced [adrenodoxin] + (25R)-4beta,26-dihydroxycholesterol + O2 <=> 2 oxidized [adrenodoxin] + (25R)-3beta,4beta-dihydroxycholest-5-en-26-al + 2 H2O [generic compartment 1]. Genes: Cyp27a1
- 2 reduced [adrenodoxin] + (25R)-3beta,4beta-dihydroxycholest-5-en-26-al + O2 <=> 2 oxidized [adrenodoxin] + (25R)-3beta,4beta-dihydroxycholest-5-en-26-oate + H2O [generic compartment 1]. Genes: Cyp27a1
- NADP(+) + 5alpha-cholest-8-en-3beta-ol <=> NADPH + 5alpha-cholest-8,14-dien-3beta-ol + H(+) [generic compartment 1]. Genes: Lbr
- acetyl-[ACP] + adenosine 3',5'-bisphosphate <=> apo-[ACP] + acetyl-CoA [generic compartment 1]. Genes: Aasdhppt
- 2 reduced [adrenodoxin] + calciol + O2 <=> 2 oxidized [adrenodoxin] + calcidiol + H2O [generic compartment 1]. Genes: Cyp27a1
- (9Z,12Z,15Z)-octadecatrienoyl-CoA + cholesterol <=> CoA + (9Z,12Z,15Z-octadecatrienoyl)-cholesterol [generic compartment 1]. Genes: Soat2
- epitestosterone + NADPH + H(+) <=> NADP(+) + 5beta-dihydroepitestosterone [generic compartment 1]. Genes: Akr1d1
- 21-hydroxyprogesterone + NADPH + H(+) <=> NADP(+) + 5beta-dihydrodeoxycorticosterone [generic compartment 1]. Genes: Akr1d1
- (25S)-3alpha,7alpha,12alpha-trihydroxy-5beta-cholestan-26-oyl-CoA + O2 <=> (24E)-3alpha,7alpha,12alpha-trihydroxy-5beta-cholest-24-en-26-oyl-CoA + H2O2 [generic compartment 1]. Genes: Acox2
- a monoacyl-sn-glycero-3-phosphate + H2O <=> a monoacylglycerol + phosphate [generic compartment 1]. Genes: Lpp1 or Plpp2 or Lpp3
- pseudouridine in 5S rRNA <=> uridine in 5S rRNA [generic compartment 1]. Genes: Dkc1 or Rpusd4
- 6 Fe(II)-[cytochrome b5] + 4alpha-methylzymosterol + 3 O2 <=> 6 Fe(III)-[cytochrome b5] + 4alpha-carboxyzymosterol + 4 H2O [generic compartment 1]. Genes: Msmo1
- NADP(+) + 17beta-hydroxy-5beta-estran-3-one <=> 17beta-hydroxyestr-4-en-3-one + NADPH + H(+) [generic compartment 1]. Genes: Akr1d1
- NADH + 2 H(+) + 11-cis-retinoate <=> 11-cis-retinal + NAD(+) + H2O [generic compartment 1]. Genes: Aldh1a1
- 2 Fe(II)-[cytochrome b5] + 5alpha-cholesta-7,24-dien-3beta-ol + O2 <=> 2 Fe(III)-[cytochrome b5] + 7-dehydrodesmosterol + 2 H2O [generic compartment 1]. Genes: Sc5d
- reduced [NADPH--hemoprotein reductase] + estrone + O2 <=> oxidized [NADPH--hemoprotein reductase] + 16alpha-hydroxyestrone + H2O [generic compartment 1]. Genes: Cyp1a1
- reduced [NADPH--hemoprotein reductase] + estrone + O2 <=> oxidized [NADPH--hemoprotein reductase] + 2-hydroxyestrone + H2O [generic compartment 1]. Genes: Cyp1a1 or Cyp1a2 or Cyp1b1
- reduced [NADPH--hemoprotein reductase] + 17beta-estradiol + O2 <=> oxidized [NADPH--hemoprotein reductase] + 2-hydroxy-17beta-estradiol + H2O [generic compartment 1]. Genes: Cyp1a1 or Cyp1a2 or Cyp1b1
- reduced [NADPH--hemoprotein reductase] + 3beta-hydroxyandrost-5-en-17-one + O2 <=> oxidized [NADPH--hemoprotein reductase] + 3beta,16alpha-dihydroxy-androst-5-en-17-one + H2O [generic compartment 1]. Genes: Cyp17a1
- oxidized [electron-transfer flavoprotein] + docosanoyl-CoA <=> reduced [electron-transfer flavoprotein] + (2E)-docosenoyl-CoA [generic compartment 1]. Genes: Acadl or Acadvl or Acad11
- oxidized [electron-transfer flavoprotein] + tetracosanoyl-CoA <=> reduced [electron-transfer flavoprotein] + (2E)-tetracosenoyl-CoA [generic compartment 1]. Genes: Acadl or Acadvl or Acad11
- oxidized [electron-transfer flavoprotein] + eicosanoyl-CoA <=> reduced [electron-transfer flavoprotein] + (2E)-eicosenoyl-CoA [generic compartment 1]. Genes: Acad9 or Acadl or Acadvl or Acad11
- oxidized [electron-transfer flavoprotein] + octadecanoyl-CoA <=> reduced [electron-transfer flavoprotein] + (2E)-octadecenoyl-CoA [generic compartment 1]. Genes: Acad9 or Acadl or Acadvl
- reduced [NADPH--hemoprotein reductase] + progesterone + O2 <=> oxidized [NADPH--hemoprotein reductase] + 6beta-hydroxyprogesterone + H2O [generic compartment 1]. Genes: Cyp1b1
- reduced [NADPH--hemoprotein reductase] + progesterone + O2 <=> oxidized [NADPH--hemoprotein reductase] + 16alpha-hydroxyprogesterone + H2O [generic compartment 1]. Genes: Cyp1b1
- reduced [NADPH--hemoprotein reductase] + 17beta-estradiol + O2 <=> oxidized [NADPH--hemoprotein reductase] + 15alpha-hydroxy-17beta-estradiol + H2O [generic compartment 1]. Genes: Cyp1a1
- reduced [NADPH--hemoprotein reductase] + 17beta-estradiol + O2 <=> oxidized [NADPH--hemoprotein reductase] + 4-hydroxy-17beta-estradiol + H2O [generic compartment 1]. Genes: Cyp1a1 or Cyp1a2 or Cyp1b1
- reduced [NADPH--hemoprotein reductase] + 17beta-estradiol + O2 <=> oxidized [NADPH--hemoprotein reductase] + 6alpha-hydroxy-17beta-estradiol + H2O [generic compartment 1]. Genes: Cyp1a1
- reduced [NADPH--hemoprotein reductase] + 17beta-estradiol + O2 <=> oxidized [NADPH--hemoprotein reductase] + 7alpha-hydroxy-17beta-estradiol + H2O [generic compartment 1]. Genes: Cyp1a1
- reduced [NADPH--hemoprotein reductase] + estrone + O2 <=> oxidized [NADPH--hemoprotein reductase] + 4-hydroxyestrone + H2O [generic compartment 1]. Genes: Cyp1a1 or Cyp1a2 or Cyp1b1
- oxidized [electron-transfer flavoprotein] + dodecanoyl-CoA <=> reduced [electron-transfer flavoprotein] + (2E)-dodecenoyl-CoA [generic compartment 1]. Genes: Acadl or Acadm or Acadvl
- oxidized [electron-transfer flavoprotein] + (9Z)-octadecenoyl-CoA <=> reduced [electron-transfer flavoprotein] + (2E,9Z)-octadecadienoyl-CoA [generic compartment 1]. Genes: Acad9 or Acadl
- oxidized [electron-transfer flavoprotein] + (9Z)-hexadecenoyl-CoA <=> reduced [electron-transfer flavoprotein] + (2E,9Z)-hexadecadienoyl-CoA [generic compartment 1]. Genes: Acad9
- reduced [NADPH--hemoprotein reductase] + estrone + O2 <=> oxidized [NADPH--hemoprotein reductase] + 6alpha-hydroxyestrone + H2O [generic compartment 1]. Genes: Cyp1a1
- reduced [NADPH--hemoprotein reductase] + estrone + O2 <=> oxidized [NADPH--hemoprotein reductase] + 15alpha-hydroxyestrone + H2O [generic compartment 1]. Genes: Cyp1a1
- oxidized [electron-transfer flavoprotein] + tetradecanoyl-CoA <=> reduced [electron-transfer flavoprotein] + (2E)-tetradecenoyl-CoA [generic compartment 1]. Genes: Acad9 or Acadl or Acadm or Acadvl
- 2 reduced [adrenodoxin] + 7-oxocholesterol + O2 <=> 2 oxidized [adrenodoxin] + (25R)-3beta,26-dihydroxycholest-5-en-7-one + H2O [generic compartment 1]. Genes: Cyp27a1
- a butanoate ester + H2O <=> butanoate + an aliphatic alcohol [generic compartment 1]. Genes: Cel
- 2 reduced [adrenodoxin] + (25R)-3beta,26-dihydroxycholest-5-en-7-one + O2 <=> 2 oxidized [adrenodoxin] + (25R)-3beta-hydroxycholest-5-en-7-one-26-al + 2 H2O [generic compartment 1]. Genes: Cyp27a1
- 2 reduced [adrenodoxin] + (25R)-3beta-hydroxycholest-5-en-7-one-26-al + O2 <=> 2 oxidized [adrenodoxin] + (25R)-3beta-hydroxycholest-5-en-7-one-26-oate + H2O [generic compartment 1]. Genes: Cyp27a1
- oxidized [electron-transfer flavoprotein] + (5Z)-tetradecenoyl-CoA <=> reduced [electron-transfer flavoprotein] + (2E,5Z)-tetradecadienoyl-CoA [generic compartment 1]. Genes: Acadl
- CMP + a ganglioside GD1c (d18:1(4E)) <=> CMP-N-acetyl-beta-neuraminate + a ganglioside GM1b (d18:1(4E)) [generic compartment 1]. Genes: St8sia5
- N(6)-glutaryl-L-lysyl-[protein] + NAD(+) + H2O <=> L-lysyl-[protein] + 2''-O-glutaryl-ADP-D-ribose + nicotinamide [generic compartment 1]. Genes: Sirt7 or Sirt5
- N(6)-succinyl-L-lysyl-[protein] + NAD(+) + H2O <=> L-lysyl-[protein] + 2''-O-succinyl-ADP-D-ribose + nicotinamide [generic compartment 1]. Genes: Sirt7 or Sirt5
- N(6)-malonyl-L-lysyl-[protein] + NAD(+) + H2O <=> L-lysyl-[protein] + 2''-O-malonyl-ADP-D-ribose + nicotinamide [generic compartment 1]. Genes: Sirt5
- N-acetylneuraminate + a ganglioside GD1b <=> a ganglioside GT1b + H2O [generic compartment 1]. Genes: Neu2 or Neu3
- N-acetylneuraminate + a ganglioside GM1 <=> a ganglioside GD1a + H2O [generic compartment 1]. Genes: Neu2 or Neu3
- N-acetylneuraminate + a neolactoside nLc4Cer(d18:1(4E)) <=> a neolactoside IV(3)-alpha-NeuAc-nLc4Cer(d18:1(4E)) + H2O [generic compartment 1]. Genes: Neu2
- dioctanoylglycerol + octanoate <=> 1,2,3-trioctanoylglycerol + H2O [generic compartment 1]. Genes: Cel or Pnliprp2
- (9Z)-octadecenoate + (9Z-octadecenoyl)-glycerol <=> di-(9Z)-octadecenoylglycerol + H2O [generic compartment 1]. Genes: Pnliprp2
- N-acetylneuraminate + a ganglioside GA1 <=> a ganglioside GM1 + H2O [generic compartment 1]. Genes: Neu2 or Neu3
- N-acetylneuraminate + a ganglioside GM1 <=> a ganglioside GD1b + H2O [generic compartment 1]. Genes: Neu2 or Neu3
- N-acetylneuraminate + a beta-D-Gal-(1->4)-beta-D-Glc-(1<->1)-Cer(d18:1(4E)) <=> a ganglioside GM3 (d18:1(4E)) + H2O [generic compartment 1]. Genes: Neu3
- a ganglioside GM2 (d18:1(4E)) + H2O <=> N-acetyl-beta-D-galactosamine + a ganglioside GM3 (d18:1(4E)) [generic compartment 1]. Genes: Hexa or Hexb
- a ganglioside GM3 + N-acetyl-beta-D-galactosamine <=> a ganglioside GM2 + H2O [generic compartment 1]. Genes: Hexa or Hexb
- propanoate + dipropanoylglycerol <=> 1,2,3-tripropanoylglycerol + H2O [generic compartment 1]. Genes: Pnliprp2
- a ganglioside GM1 (d18:1(4E)) + N-acetylneuraminate <=> a ganglioside GD1b (d18:1(4E)) + H2O [generic compartment 1]. Genes: Neu3
- a ganglioside GM1 (d18:1(4E)) + H2O <=> N-acetylneuraminate + a ganglioside GA1 (d18:1(4E)) [generic compartment 1]. Genes: Neu3
- N(omega)-methyl-L-arginyl-[protein] + S-adenosyl-L-methionine <=> N(omega),N(omega)-dimethyl-L-arginyl-[protein] + S-adenosyl-L-homocysteine [generic compartment 1]. Genes: Prmt1
- N-acetylneuraminate + a ganglioside GM3 <=> a ganglioside GD3 + H2O [generic compartment 1]. Genes: Neu2 or Neu3
- N-acetylneuraminate + a ganglioside GM3 (d18:1(4E)) <=> a ganglioside GD3 (d18:1(4E)) + H2O [generic compartment 1]. Genes: Neu3
- N-acetylneuraminate + a beta-D-galactosyl-(1->4)-beta-D-glucosyl-(1<->1)-ceramide <=> a ganglioside GM3 + H2O [generic compartment 1]. Genes: Neu2 or Neu3
- N-acetylneuraminate + a ganglioside GA2 <=> a ganglioside GM2 + H2O [generic compartment 1]. Genes: Neu2
- oxidized [electron-transfer flavoprotein] + decanoyl-CoA <=> reduced [electron-transfer flavoprotein] + (2E)-decenoyl-CoA [generic compartment 1]. Genes: Acad9 or Acadl or Acadm
- oxidized [electron-transfer flavoprotein] + octanoyl-CoA <=> reduced [electron-transfer flavoprotein] + (2E)-octenoyl-CoA [generic compartment 1]. Genes: Acadl or Acadm
- oxidized [electron-transfer flavoprotein] + (4Z,7Z,10Z,13Z,16Z,19Z)-docosahexaenoyl-CoA <=> reduced [electron-transfer flavoprotein] + (2E,4Z,7Z,10Z,13Z,16Z,19Z)-docosaheptaenoyl-CoA [generic compartment 1]. Genes: Acad9
- oxidized [electron-transfer flavoprotein] + (9Z,12Z)-octadecadienoyl-CoA <=> reduced [electron-transfer flavoprotein] + (2E,9Z,12Z)-octadecatrienoyl-CoA [generic compartment 1]. Genes: Acad9
- oxidized [electron-transfer flavoprotein] + (9E)-octadecenoyl-CoA <=> reduced [electron-transfer flavoprotein] + (2E,9E)-octadecadienoyl-CoA [generic compartment 1]. Genes: Acad9
- oxidized [electron-transfer flavoprotein] + heptadecanoyl-CoA <=> reduced [electron-transfer flavoprotein] + trans-2-heptadecenoyl-CoA [generic compartment 1]. Genes: Acad9
- oxidized [electron-transfer flavoprotein] + undecanoyl-CoA <=> reduced [electron-transfer flavoprotein] + trans-2-undecenoyl-CoA [generic compartment 1]. Genes: Acad9
- oxidized [electron-transfer flavoprotein] + pentadecanoyl-CoA <=> reduced [electron-transfer flavoprotein] + (2E)-pentadecenoyl-CoA [generic compartment 1]. Genes: Acad9
- oxidized [electron-transfer flavoprotein] + nonanoyl-CoA <=> reduced [electron-transfer flavoprotein] + (2E)-nonenoyl-CoA [generic compartment 1]. Genes: Acad9
- a neolactoside IV(2)-alpha-Fuc-nLc4Cer(d18:1(4E)) + N-acetyl-alpha-D-galactosamine <=> a neolactoside IV(3)-alpha-GalNAc,IV(2)-alpha-Fuc-nLc4Cer(d18:1(4E)) + H2O [generic compartment 1]. Genes: Naga
- oxidized [electron-transfer flavoprotein] + hexacosanoyl-CoA <=> reduced [electron-transfer flavoprotein] + (2E)-hexacosenoyl-CoA [generic compartment 1]. Genes: Acad11
- oxidized [electron-transfer flavoprotein] + tricosanoyl-CoA <=> reduced [electron-transfer flavoprotein] + (2E)-tricosenoyl-CoA [generic compartment 1]. Genes: Acad11
